EMBL GEMs Nocardia pseudobrasiliensis NBRC 108224: Redox Metabolism
Organism: Nocardia pseudobrasiliensis NBRC 108224
5 reactions and 7 genes.
The model file names no subsystems; reactions are grouped by the subsystem or pathway that their identifiers have in BiGG, VMH, KEGG or MetaCyc, so a group may be only a fragment of its pathway.

- Mycothiol (reduced) + Bimane -> 2 H+ + Bimane conjugated mycothiol (mtb) in the cytosol. BMNMSHS, no gene assigned.
- ATP + L-Cysteine + 1D-myo-inositol 2-deoxy-D-glucopyranoside -> AMP + 2 H+ + Diphosphate + Cys-1D-myo-inositol 2-deoxy-D-glucopyranoside in the cytosol. Cys-1D-myo-inositol 2-deoxy-D-glucopyranoside synthase, encoded by WP_068007144.1.
- Formyl-CoA + H2O -> CoA + Formate + H+ in the cytosol. Formyl coa hydrolase (EC 3.1.2.10), encoded by WP_068004037.1.
- Hydrogen peroxide + Methanol -> Formaldehyde + 2 H2O in the cytosol. Peroxidase (multiple substrates) (EC 1.11.1.7), encoded by WP_068005057.1.
- Formaldehyde + H2O + NAD+ -> Formate + 2 H+ + NADH in the cytosol. Aldehyde dehydrogenase  formaldehyde  NAD (EC 1.2.1.46), encoded by WP_067993126.1 or WP_067999670.1 or WP_068003103.1 or WP_068007702.1.

Genes: WP_067993126.1, WP_067999670.1, WP_068003103.1, WP_068007702.1, WP_068007144.1, WP_068004037.1, WP_068005057.1